Organism: Eutrema salsugineum
Source: PlantRegMap
Method: promoter motif matches that lie in conserved elements or pass the FunTFBS conservation filter

Targets with a functional binding site (FunTFBS) (33):
Thhalv10000555m.g Thhalv10001166m.g Thhalv10001367m.g Thhalv10002557m.g Thhalv10002901m.g Thhalv10003303m.g Thhalv10003800m.g Thhalv10005295m.g Thhalv10005854m.g Thhalv10008111m.g Thhalv10010353m.g Thhalv10011486m.g Thhalv10013105m.g Thhalv10015313m.g Thhalv10016070m.g Thhalv10016295m.g Thhalv10016752m.g Thhalv10017691m.g Thhalv10020974m.g Thhalv10021214m.g Thhalv10021548m.g Thhalv10021756m.g Thhalv10021768m.g Thhalv10022986m.g Thhalv10023729m.g
Thhalv10024097m.g Thhalv10024960m.g Thhalv10025045m.g Thhalv10026027m.g Thhalv10026334m.g Thhalv10026588m.g Thhalv10028731m.g Thhalv10029081m.g

Targets with a motif in a conserved element (142):
Thhalv10012986m.g, Thhalv10010658m.g, Thhalv10012674m.g, Thhalv10016973m.g, Thhalv10007146m.g, Thhalv10004097m.g, Thhalv10015157m.g, Thhalv10012384m.g, Thhalv10003028m.g, Thhalv10007380m.g, Thhalv10021016m.g, Thhalv10018136m.g, Thhalv10008633m.g, Thhalv10028121m.g, Thhalv10022527m.g, Thhalv10000677m.g, Thhalv10012881m.g, Thhalv10004064m.g, Thhalv10026711m.g, Thhalv10016314m.g, Thhalv10025910m.g, Thhalv10010489m.g, Thhalv10012800m.g, Thhalv10002397m.g, Thhalv10000588m.g,
Thhalv10014771m.g, Thhalv10012350m.g, Thhalv10017407m.g, Thhalv10000263m.g, Thhalv10025680m.g, Thhalv10012649m.g, Thhalv10010261m.g, Thhalv10016449m.g, Thhalv10017295m.g, Thhalv10018493m.g, Thhalv10016956m.g, Thhalv10028864m.g, Thhalv10018336m.g, Thhalv10009332m.g, Thhalv10013101m.g, Thhalv10014935m.g, Thhalv10025698m.g, Thhalv10014478m.g, Thhalv10010428m.g, Thhalv10026595m.g, Thhalv10015384m.g, Thhalv10022784m.g, Thhalv10007612m.g, Thhalv10013003m.g, Thhalv10005423m.g,
Thhalv10024191m.g, Thhalv10026127m.g, Thhalv10005334m.g, Thhalv10012970m.g, Thhalv10007721m.g, Thhalv10004932m.g, Thhalv10021595m.g, Thhalv10008963m.g, Thhalv10028213m.g, Thhalv10013810m.g, Thhalv10028477m.g, Thhalv10007431m.g, Thhalv10007531m.g, Thhalv10026620m.g, Thhalv10007319m.g, Thhalv10020761m.g, Thhalv10014996m.g, Thhalv10014752m.g, Thhalv10007434m.g, Thhalv10013507m.g, Thhalv10020198m.g, Thhalv10000866m.g, Thhalv10025877m.g, Thhalv10010092m.g, Thhalv10004174m.g,
Thhalv10025537m.g, Thhalv10022893m.g, Thhalv10002998m.g, Thhalv10011071m.g, Thhalv10023259m.g, Thhalv10011683m.g, Thhalv10012614m.g, Thhalv10014082m.g, Thhalv10000560m.g, Thhalv10014662m.g, Thhalv10006458m.g, Thhalv10025702m.g, Thhalv10017383m.g, Thhalv10013110m.g, Thhalv10003730m.g, Thhalv10010146m.g, Thhalv10025767m.g, Thhalv10024537m.g, Thhalv10014118m.g, Thhalv10011318m.g, Thhalv10018906m.g, Thhalv10007603m.g, Thhalv10023756m.g, Thhalv10002089m.g, Thhalv10012884m.g,
Thhalv10006595m.g, Thhalv10024170m.g, Thhalv10001567m.g, Thhalv10001334m.g, Thhalv10000832m.g, Thhalv10025433m.g, Thhalv10009953m.g, Thhalv10016538m.g, Thhalv10024384m.g, Thhalv10001481m.g, Thhalv10000054m.g, Thhalv10025198m.g, Thhalv10001208m.g, Thhalv10025805m.g, Thhalv10005901m.g, Thhalv10001814m.g, Thhalv10021662m.g, Thhalv10022975m.g, Thhalv10017163m.g, Thhalv10009042m.g, Thhalv10022805m.g, Thhalv10016085m.g, Thhalv10016774m.g, Thhalv10007414m.g, Thhalv10018411m.g,
Thhalv10020977m.g, Thhalv10027662m.g, Thhalv10000037m.g, Thhalv10018399m.g, Thhalv10027932m.g, Thhalv10018291m.g, Thhalv10018826m.g, Thhalv10020270m.g, Thhalv10001420m.g, Thhalv10007893m.g, Thhalv10023988m.g, Thhalv10027064m.g, Thhalv10014810m.g, Thhalv10021473m.g, Thhalv10026712m.g, Thhalv10007237m.g, Thhalv10014705m.g

Regulon: Thhalv10014125m.g targets
